# Biofilm formation - Pseudomonas aeruginosa - Pseudomonas fluorescens SBW25
KEGG pathway pfs02025
Organism: Pseudomonas fluorescens SBW25 (Prokaryotes > Bacteria > other Gammaproteobacteria > Pseudomonas)
Projected from a reference pathway through KEGG orthologs, so not all of it need apply to this organism.
Class: Cellular Processes > Cellular community - prokaryotes

Interactions and regulation (reference wiring, genes placed by orthology)
  Key: -> activation, -| inhibition, => induced expression, =| repressed expression, --- binding, -+- dissociation, ..> indirect effect, -/- lost interaction, ... state change.
  the complex of PFLU_5747 [chpC] + pilI + pilJ + PFLU_5748 [chpA] -> pilH; pilG (phosphorylation)
  crp group (crp, PFLU_0192 [crp], PFLU_1528 [crp], PFLU_2255 [crp]) =| PFLU_4443 [flrA]
  crp group => PFLU_1386 [lasR]
  PFLU_1736 [sagS] -> PFLU_4431 [hptB] (phosphorylation)
  PFLU_4431 [hptB] -> PFLU_4432 [hsbR] (phosphorylation)
  PFLU_4432 [hsbR] -| PFLU_4433 [hsbA] (phosphorylation)
  PFLU_4433 [hsbA] -| PFLU_4736 [flgM]
  PFLU_4736 [flgM] -| PFLU_4417 [fliA]
  PFLU_4417 [fliA] -> PFLU_7142 [rsmY] (indirect effect)
  PFLU_7142 [rsmY] -| csrA2/PFLU_4165 [csrA]/PFLU_4746 [csrA]
  csrA2/PFLU_4165 [csrA]/PFLU_4746 [csrA] =| clpB2 group (clpB2, PFLU_6010 [ppkA], PFLU_3543 [stp1], PFLU_6011 [stp1], PFLU_6012 [impM], PFLU_3544 [impL], PFLU_6013 [impL], PFLU_6015 [impJ], PFLU_6017 [fha1], PFLU_6018 [impA], PFLU_3548 [impB], PFLU_6019 [impB], PFLU_3547 [impC], PFLU_6020 [impC], PFLU_3550 [hcp], PFLU_4057 [hcp], PFLU_6021 [hcp], PFLU_6024 [impH]); algA group (algA, PFLU_2082 [pslA], PFLU_2081 [algA], PFLU_2080 [pslC], PFLU_2079 [pslD], PFLU_2078 [pslE], PFLU_2077 [pslF], PFLU_2076 [pslG], PFLU_2075 [pslH], PFLU_2074 [pslI], PFLU_2073 [pslJ], PFLU_2072 [pslK], PFLU_2071 [pslL])
  csrA2/PFLU_4165 [csrA]/PFLU_4746 [csrA] -| PFLU_1386 [lasR] (indirect effect)
  PFLU_1837 [two-component system, sensor histidine kinase] -> PFLU_4431 [hptB] (phosphorylation)
  PFLU_5398 [ladS] -> PFLU_3777 [barA]
  PFLU_3777 [barA] -> gacA (phosphorylation)
  gacA => PFLU_7142 [rsmY]; PFLU_7134 [rsmZ]
  PFLU_7134 [rsmZ] -| csrA2/PFLU_4165 [csrA]/PFLU_4746 [csrA]
  the complex of wspA + wspB/wspD + wspE -> wspR; wspF (phosphorylation)
  wspF -| wspA
  PFLU_0610 [retS] -| PFLU_3777 [barA]
  3',5'-Cyclic diGMP -> PFLU_0988 [alg44]
  3',5'-Cyclic diGMP -| PFLU_4443 [flrA]
  PFLU_4443 [flrA] =| algA group

Genes
  pilJ (PFLU_5749): Type IV pilus biogenesis protein/tiwtiching mobility protein/methyl accepting chemotaxis-related protein [K02660]
  pilI (PFLU_5750): Type IV pili signal transduction protein/twitching mobility protein [K02659]
  PFLU_5748: Histidine kinase (EC [K06596]
  PFLU_5747: Putative chemotaxis-related protein [K06598]
  pilH (PFLU_5751): Type IV pilus response regulator/twitching mobility protein [K02658]
  pilG (PFLU_5752): Type IV pilus response regulator/twitching mobility protein [K02657]
  PFLU_0497: 3',5'-cyclic adenosine monophosphate phosphodiesterase CpdA (3',5'-cyclic AMP phosphodiesterase) (cAMP phosphodiesterase) (EC [K03651; EC 3.1.4.53]
  PFLU_3573: 3',5'-cyclic adenosine monophosphate phosphodiesterase CpdA (3',5'-cyclic AMP phosphodiesterase) (cAMP phosphodiesterase) (EC [K03651; EC 3.1.4.53]
  PFLU_0192: Putative regulatory protein [K10914]
  PFLU_1528: Putative cyclic nucleotide-binding protein [K10914]
  PFLU_2255: Putative regulatory protein [K10914]
  crp (PFLU_5556): Catabolite gene activator (CAMP receptor protein) [K10914]
  PFLU_4443: Putative two-component system, response regulator nitrogen regulation protein NR(I) [K10941]
  PFLU_1386: Putative LuxR-family regulatory protein [K18304]
  rhlA (PFLU_5689): Rhamnosyltransferase 1 subunit [K18100; EC 2.4.1.-]
  PFLU_1654: Glyco_trans_2-like domain-containing protein [K12990; EC 2.4.1.-]
  PFLU_1384: Putative anthranilate synthase component I [K01657; EC 4.1.3.27]
  trpE (PFLU_5561): Anthranilate synthase component 1 (EC [K01657; EC 4.1.3.27]
  trpG (PFLU_1385): Anthranilate synthase component II (EC [K01658; EC 4.1.3.27]
  trpG (PFLU_5560): Anthranilate synthase component II (EC [K01658; EC 4.1.3.27]
  PFLU_3777: Histidine kinase (EC [K07678; EC 2.7.13.3]
  PFLU_5398: Histidine kinase (EC [K20971]
  PFLU_0610: Putative sensor kinase/response regulator fusion protein [K20972]
  gacA (PFLU_2189): Two-component system, response regulator [K07689]
  PFLU_7142: domain:Rfam:RF00195;RsmY;Score=53.62;positions 1 to 121; frame:.; RsmY RNA family; source:ena-sanger; ID:RsmY [K20969]
  PFLU_7134: domain:Rfam:RF00166;PrrB_RsmZ;Score=71.47;positions 1 to163; frame:.; PrrB/RsmZ RNA family; source:ena-sanger; ID:PrrB [K20970]
  PFLU_4165: Translational regulator CsrA (Carbon storage regulator) [K03563]
  csrA2 (PFLU_4324): Translational regulator CsrA (Carbon storage regulator) [K03563]
  PFLU_4746: Translational regulator CsrA (Carbon storage regulator) [K03563]
  PFLU_1736: Histidine kinase (EC [K20973; EC 2.7.13.3]
  PFLU_1837: Histidine kinase (EC [K20974; EC 2.7.13.3]
  PFLU_4431: HPt domain-containing protein [K20976]
  PFLU_4432: Putative response regulator [K20977]
  PFLU_4433: Putative anit sigma factor antagonist [K20978]
  PFLU_4736: Anti-sigma-28 factor (Negative regulator of flagellin synthesis) [K02398]
  PFLU_4417: RNA polymerase sigma factor FliA (RNA polymerase sigma factor for flagellar operon) (Sigma F) (Sigma-28) [K02405]
  PFLU_6010: Non-specific serine/threonine protein kinase (EC [K11912; EC 2.7.11.1]
  PFLU_3543: PPM-type phosphatase domain-containing protein [K11915; EC 3.1.3.16]
  PFLU_6011: Putative phosphatase [K11915; EC 3.1.3.16]
  PFLU_6012: Uncharacterized protein [K11890]
  PFLU_3544: Putative membrane protein [K11891]
  PFLU_6013: Putative membrane protein [K11891]
  PFLU_6015: Uncharacterized protein [K11893]
  PFLU_6017: FHA domain-containing protein [K11913]
  PFLU_6018: ImpA_N domain-containing protein [K11902]
  PFLU_3548: Uncharacterized protein [K11901]
  PFLU_6019: Uncharacterized protein [K11901]
  PFLU_3547: Uncharacterized protein [K11900]
  PFLU_6020: Uncharacterized protein [K11900]
  PFLU_3550: Uncharacterized protein [K11903]
  PFLU_4057: Uncharacterized protein [K11903]
  PFLU_6021: Uncharacterized protein [K11903]
  PFLU_6024: Uncharacterized protein [K11895]
  clpB2 (PFLU_6025): Chaperone [K11907]
  wspA (PFLU_1219): Putative methyl-accepting chemotaxis protein [K13487]
  wspE (PFLU_1223): Histidine kinase (EC [K13490]
  wspB (PFLU_1220): Putative chemotaxis-related protein [K13488]
  wspD (PFLU_1222): Putative chemotaxis-related protein [K13489]
  wspF (PFLU_1224): Protein-glutamate methylesterase/protein-glutamine glutaminase (EC (EC [K13491; EC 3.1.1.61]
  wspR (PFLU_1225): Putative chemotaxis-related, two component system response regulator [K11444; EC 2.7.7.65]
  PFLU_3760: Putative sensory box GGDEF/EAL domain protein [K21021; EC 2.7.7.65]
  PFLU_5210: Putative signalling-related membrane protein [K21021; EC 2.7.7.65]
  PFLU_2764: Putative GGDEF domain signalling protein [K21022; EC 2.7.7.65]
  PFLU_2753: Putative EAL/GGDEF domain signalling protein [K21023; EC 2.7.7.65]
  PFLU_4858: Putative signaling protein [K21024; EC 3.1.4.52]
  PFLU_2082: Putative glycosyltransferase [K20997]
  algA (PFLU_0979): Mannose-1-phosphate guanylyltransferase (EC [K16011; EC 2.7.7.13, 5.3.1.8]
  PFLU_2081: Mannose-1-phosphate guanylyltransferase (EC [K16011; EC 2.7.7.13, 5.3.1.8]
  PFLU_2080: Putative lipopolysaccharide biosynthesis glycosyl transferase [K25205]
  PFLU_2079: Putative polysaccharide exported-related lipoprotein [K20987]
  PFLU_2078: Uncharacterized protein [K20998]
  PFLU_2077: Putative transferase [K20999]
  PFLU_2076: Putative exported protein [K21000]
  PFLU_2075: Glyco_trans_4-like_N domain-containing protein [K21001]
  PFLU_2074: Putative transferase [K21002]
  PFLU_2073: Putative membrane protein [K21003]
  PFLU_2072: Putative membrane protein [K21004]
  PFLU_2071: Putative membrane protein [K21005]
  PFLU_0988: Putative alginate biosynthesis-related protein [K19291; EC 2.4.1.33]
  PFLU_3034: Uncharacterized protein
